Molybdopterin biosynthesis in Metallosphaera tengchongensis

Class: Cofactor biosynthesis. Proteins placed by automatic annotation (unreviewed entries).

Member: GTP 3',8-cyclase (EC 4.1.99.22). Genes: moaA (GWK48_01790, A0A6N0NSX9)
  GTP + AH2 + S-adenosyl-L-methionine = (8S)-3',8-cyclo-7,8-dihydroguanosine 5'-triphosphate + 5'-deoxyadenosine + L-methionine + A + H(+) [RHEA:49576]
Member: cyclic pyranopterin monophosphate synthase (EC 4.6.1.17). Genes: moaC (GWK48_03370, A0A6N0P0Q5)
  (8S)-3',8-cyclo-7,8-dihydroguanosine 5'-triphosphate = cyclic pyranopterin phosphate + diphosphate [RHEA:49580]
Other members. Genes: GWK48_09010 (A0A6N0NUS8)
